# F1LR29
Organism: Rattus norvegicus (translated from human by orthology)
Identifier: F1LR29

Regulation collected from pathway and interaction resources:
A0A0G2JSI8 regulates transcription of F1LR29 [HTRIdb; PMID 20610535]
Foxp3 regulates transcription of F1LR29 [HTRIdb; PMID 20554955]
Binding partners, no direction known: Mak16 [HINT, HuRI, IntAct; PMID 33961781, 32296183]; Mlh1 [HPRD, HuRI, IntAct, SPIKE; PMID 16189514, 29892012, 31515488, 32296183]; Rassf8 [HINT, HPRD, IntAct, SPIKE; PMID 33961781, 16189514, 17145710]; Tsc22d4 [HPRD, SPIKE; PMID 16189514, 16713569]; Ywhab [DOMINO, HINT, HPRD, IntAct, SPIKE; PMID 15324660, 17353931, 24366813, 33961781, 17145710]; Ywhag [DOMINO, HINT, IntAct, SPIKE; PMID 15324660, 17353931, 24366813, 33961781, 36931259, 17145710]